Cytoskeleton organisation > microtubular network > microtubule Tubulin heterodimer formation > gamma-Tubulin Ring Complex (gamma-TuRC) > component GCP6
Triticum aestivum, MapMan bin assignment (PLAZA 5.0)

Identifier: 20.1.2.1.6
Parent bin: Cytoskeleton organisation > microtubular network > microtubule Tubulin heterodimer formation > gamma-Tubulin Ring Complex (gamma-TuRC)

Genes assigned to this bin (3):
- TraesCS2A03G0967500
- LOC123054153 (uncharacterized LOC123054153)
- TraesCSU03G0283900
